Organism: Papillibacter cinnamivorans DSM 12816. Proteins placed by automatic annotation (unreviewed entries).

Sub-pathway: D-glyceraldehyde 3-phosphate and glycerone phosphate from D-glucose
Step 2 of 4: glucose-6-phosphate isomerase (EC 5.3.1.9). Genes: pgi (SAMN02745168_1395, A0A1W2A1C4)
  alpha-D-glucose 6-phosphate = beta-D-fructose 6-phosphate [RHEA:11816]
Step 3 of 4: diphosphate--fructose-6-phosphate 1-phosphotransferase (EC 2.7.1.90). Genes: pfp (SAMN02745168_1273, A0A1W1ZQH5)
  beta-D-fructose 6-phosphate + diphosphate = beta-D-fructose 1,6-bisphosphate + phosphate + H(+) [RHEA:13613]

Sub-pathway: D-glyceraldehyde 3-phosphate from glycerone phosphate
Step 1 of 1: triose-phosphate isomerase (EC 5.3.1.1). Genes: tpiA (SAMN02745168_1577, A0A1W2A7U0)
  D-glyceraldehyde 3-phosphate = dihydroxyacetone phosphate [RHEA:18585]

Sub-pathway: pyruvate from D-glyceraldehyde 3-phosphate
Step 2 of 5: phosphoglycerate kinase (EC 2.7.2.3). Genes: pgk (SAMN02745168_1576, A0A1W2A786)
  (2R)-3-phosphoglycerate + ATP = (2R)-3-phospho-glyceroyl phosphate + ADP [RHEA:14801]
Step 3 of 5: phosphoglycerate mutase (2,3-diphosphoglycerate-dependent) (EC 5.4.2.11); phosphoglycerate mutase (2,3-diphosphoglycerate-independent) (EC 5.4.2.12). Genes: gpmI (SAMN02745168_1578, A0A1W2A6N3)
  (2R)-2-phosphoglycerate = (2R)-3-phosphoglycerate [RHEA:15901]
Step 4 of 5: phosphopyruvate hydratase (EC 4.2.1.11). Genes: eno (SAMN02745168_1579, A0A1W2A7A4)
  (2R)-2-phosphoglycerate = phosphoenolpyruvate + H2O [RHEA:10164]
Step 5 of 5: pyruvate kinase (EC 2.7.1.40). Genes: SAMN02745168_1371 (A0A1W2A0F1)
  pyruvate + ATP = phosphoenolpyruvate + ADP + H(+) [RHEA:18157]

Pathway: glycolysis (carbohydrate degradation) in Papillibacter cinnamivorans DSM 12816.
